L-tryptophan biosynthesis in Sorghum bicolor

Class: Amino-acid biosynthesis. Proteins placed by automatic annotation (unreviewed entries).

Sub-pathway: L-tryptophan from chorismate
Step 4 of 5: indole-3-glycerol-phosphate synthase (EC 4.1.1.48). Genes: SORBI_3004G143900 (C5Y188), SORBI_3006G112600 (C5YA91), SORBI_3007G086600 (C5YJF0), SORBI_3002G160600 (A0A1W0W498)
  1-(2-carboxyphenylamino)-1-deoxy-D-ribulose 5-phosphate + H(+) = (1S,2R)-1-C-(indol-3-yl)glycerol 3-phosphate + CO2 + H2O [RHEA:23476]
Step 5 of 5: tryptophan synthase (EC 4.2.1.20). Genes: SORBI_3001G056400 (C5WX66), SORBI_3001G056500 (C5WX67), SORBI_3002G054700 (C5XB29), SORBI_3007G032000 (Q8W0T4), SORBI_3001G056601 (A0A1Z5S4F7)
  (1S,2R)-1-C-(indol-3-yl)glycerol 3-phosphate + L-serine = D-glyceraldehyde 3-phosphate + L-tryptophan + H2O [RHEA:10532]

Not placed at a step:
Other members. Genes: SORBI_3004G118400 (C5XZK5), SORBI_3010G147500 (C5Z371), SORBI_3001G029300 (A0A1B6QH50), SORBI_3001G427700 (A0A1B6QP77)
